Organism: Setaria italica
Source: MapMan bin assignment (PLAZA 5.0)

Geranylgeranyl reductase (2):
Seita.1G318400, Seita.5G052000

MapMan bin: Coenzyme metabolism > chlorophyll metabolism > chlorophyll biosynthesis > de novo phytyl-diphosphate biosynthesis
Identifier: 7.13.1.8
Parent bin: Coenzyme metabolism > chlorophyll metabolism > chlorophyll biosynthesis
Child terms with annotated genes: Coenzyme metabolism > chlorophyll metabolism > chlorophyll biosynthesis > de novo phytyl-diphosphate biosynthesis > geranylgeranyl reductase (CHLP) (2)
